Organism: Burkholderia paludis. Proteins placed by automatic annotation (unreviewed entries).

Member: lipid IVA 3-deoxy-D-manno-octulosonic acid transferase (EC 2.4.99.12). Genes: BPA30113_04655 (A0A6J5DXG9)
  lipid IVA (E. coli) + CMP-3-deoxy-beta-D-manno-octulosonate = alpha-Kdo-(2->6)-lipid IVA (E. coli) + CMP + H(+) [RHEA:28066]

Pathway: LPS core biosynthesis (bacterial outer membrane biogenesis) in Burkholderia paludis.
